Clusters of the STRING functional association network
Organism: Rosa chinensis

Glyoxalase/Bleomycin resistance protein/Dihydroxybiphenyl dioxygenase: A0A2P6PZQ4, A0A2P6QI01, A0A2P6RJ22, A0A2P6RKC6, A0A2P6RKE6
Purple acid phosphatase-like, and Lipase (class 3): A0A2P6QWQ5, A0A2P6QY20, A0A2P6RBQ3, A0A2P6RT41, A0A2P6S1W7
Mixed, incl. GDSL esterase/lipase GLIP1-5/GLL25, and Regulation of seed dormancy process: A0A2P6PD61, A0A2P6PLR3, A0A2P6PUF6, A0A2P6PXP6, A0A2P6QFT4, A0A2P6RYH6, A0A2P6RYJ4, A0A2P6RZ17, A0A2P6RZ19, A0A2P6RZ61, A0A2P6S254, A0A2P6SIB8
Mixed, incl. Regulation of seed dormancy process, and Phospholipase A1 PLIP1/2/3, chloroplastic: A0A2P6PD61, A0A2P6PLR3, A0A2P6PUF6, A0A2P6PXP6, A0A2P6QFT4, A0A2P6S254, A0A2P6SIB8
Mixed, incl. Tyrosine-protein kinase, catalytic domain, and Protein kinase domain: A0A2P6P556, A0A2P6P851, A0A2P6P8Y3, A0A2P6P9A7, A0A2P6P9B5, A0A2P6P9G7, A0A2P6PAA1, A0A2P6PD76, A0A2P6PK24, A0A2P6PTZ9, A0A2P6PU69, A0A2P6PUX9, A0A2P6PXY8, A0A2P6Q3B0, A0A2P6Q3B9, A0A2P6Q6C6, A0A2P6QAQ2, A0A2P6QAR0, A0A2P6QDN7, A0A2P6QED8, A0A2P6QHH7, A0A2P6QJ41, A0A2P6QJ88, A0A2P6QMC9, A0A2P6QR44, A0A2P6R1K7, A0A2P6R8H4, A0A2P6R961, A0A2P6RAS3, A0A2P6RCQ0, A0A2P6RCR4, A0A2P6RDG1, A0A2P6RIF3, A0A2P6RQ30, A0A2P6RR63, A0A2P6RRT6, A0A2P6RZZ6, A0A2P6S2N3, A0A2P6S3T0, A0A2P6S6D4, A0A2P6S8H2, A0A2P6SA19, A0A2P6SE26, A0A2P6SK21, A0A2P6SKL8, A0A2P6SKL9, A0A2P6SLY5, A0A2P6SP18, A0A2P6SQJ4, A0A2P6SQL5
Beta-D-xylosidase, and Parallel beta-helix repeat: A0A2P6PE49, A0A2P6PE50, A0A2P6PLD7, A0A2P6PLH5, A0A2P6PWG5, A0A2P6Q5E5, A0A2P6QCY8, A0A2P6QYM5, A0A2P6R189, A0A2P6R284, A0A2P6RWB9
Mostly uncharacterized, incl. Tyrosine-protein kinase, catalytic domain, and LOG2-like, modified RING finger, C3HC5-type: A0A2P6P8Y3, A0A2P6P9A7, A0A2P6P9B5, A0A2P6P9G7, A0A2P6PAA1, A0A2P6PK24, A0A2P6PTZ9, A0A2P6PU69, A0A2P6PXY8, A0A2P6Q3B0, A0A2P6Q3B9, A0A2P6Q6C6, A0A2P6QAQ2, A0A2P6QDN7, A0A2P6QED8, A0A2P6QHH7, A0A2P6QJ41, A0A2P6QMC9, A0A2P6R8H4, A0A2P6R961, A0A2P6RAS3, A0A2P6RCR4, A0A2P6RDG1, A0A2P6RIF3, A0A2P6RQ30, A0A2P6RR63, A0A2P6RRT6, A0A2P6RZZ6, A0A2P6S2N3, A0A2P6S3T0, A0A2P6S6D4, A0A2P6S8H2, A0A2P6SA19, A0A2P6SE26, A0A2P6SK21, A0A2P6SKL8, A0A2P6SKL9, A0A2P6SLY5, A0A2P6SP18, A0A2P6SQJ4, A0A2P6SQL5
Mostly uncharacterized, incl. LOG2-like, modified RING finger, C3HC5-type, and Wall-associated kinase: A0A2P6P9A7, A0A2P6P9B5, A0A2P6P9G7, A0A2P6PAA1, A0A2P6PTZ9, A0A2P6PU69, A0A2P6PXY8, A0A2P6QDN7, A0A2P6QED8, A0A2P6QHH7, A0A2P6QJ41, A0A2P6RAS3, A0A2P6RCR4, A0A2P6RZZ6, A0A2P6SKL8, A0A2P6SLY5, A0A2P6SP18, A0A2P6SQL5
Mixed, incl. LOG2-like, modified RING finger, C3HC5-type, and Tyrosine-protein kinase, catalytic domain: A0A2P6P9A7, A0A2P6P9B5, A0A2P6P9G7, A0A2P6PAA1, A0A2P6PTZ9, A0A2P6PU69, A0A2P6PXY8, A0A2P6QDN7, A0A2P6QHH7, A0A2P6RAS3, A0A2P6RCR4, A0A2P6SLY5, A0A2P6SP18
Protein kinase domain, and Serine-threonine/tyrosine-protein kinase, catalytic domain: A0A2P6P9B5, A0A2P6PTZ9, A0A2P6QDN7, A0A2P6RCR4, A0A2P6SLY5, A0A2P6SP18
Arabinan metabolic process, and Parallel beta-helix repeat: A0A2P6PE49, A0A2P6PLH5, A0A2P6PWG5, A0A2P6R189, A0A2P6R284
Wall-associated kinase, and Protein kinase domain: A0A2P6QED8, A0A2P6QJ41, A0A2P6RZZ6, A0A2P6SKL8, A0A2P6SQL5
Mixed, incl. Tyrosine-protein kinase, catalytic domain, and Receptor-like kinase WAK-like: A0A2P6P8Y3, A0A2P6PK24, A0A2P6Q3B0, A0A2P6Q3B9, A0A2P6Q6C6, A0A2P6QMC9, A0A2P6R8H4, A0A2P6R961, A0A2P6RIF3, A0A2P6RR63, A0A2P6RRT6, A0A2P6S2N3, A0A2P6S3T0, A0A2P6S6D4, A0A2P6S8H2, A0A2P6SA19, A0A2P6SE26, A0A2P6SK21, A0A2P6SKL9, A0A2P6SQJ4
Mixed, incl. Tyrosine-protein kinase, catalytic domain, and Receptor-like kinase WAK-like: A0A2P6P8Y3, A0A2P6PK24, A0A2P6Q3B0, A0A2P6Q3B9, A0A2P6Q6C6, A0A2P6R8H4, A0A2P6R961, A0A2P6RIF3, A0A2P6RR63, A0A2P6RRT6, A0A2P6S6D4, A0A2P6SE26, A0A2P6SK21, A0A2P6SKL9, A0A2P6SQJ4
Mixed, incl. Tyrosine-protein kinase, catalytic domain, and Polysaccharide binding: A0A2P6P8Y3, A0A2P6R8H4, A0A2P6R961, A0A2P6RIF3, A0A2P6RR63, A0A2P6S6D4, A0A2P6SE26, A0A2P6SK21, A0A2P6SKL9, A0A2P6SQJ4
Tyrosine-protein kinase, and Polysaccharide binding: A0A2P6P8Y3, A0A2P6R8H4, A0A2P6RIF3, A0A2P6RR63, A0A2P6SKL9
Mixed, incl. Tyrosine-protein kinase, catalytic domain, and Detection of hormone stimulus: A0A2P6P556, A0A2P6PD76, A0A2P6PUX9, A0A2P6R1K7, A0A2P6RCQ0
Mixed, incl. SAM-dependent methyltransferase DRM, and Reticulon: A0A2P6P544, A0A2P6P6I2, A0A2P6PEN9, A0A2P6PEP3, A0A2P6PER8, A0A2P6PKH5, A0A2P6PKH6, A0A2P6PLU2, A0A2P6PQ21, A0A2P6Q5Q8, A0A2P6Q8J5, A0A2P6Q9T2, A0A2P6QBD3, A0A2P6QL10, A0A2P6QXH4, A0A2P6RDT5, A0A2P6RF74, A0A2P6RGP2, A0A2P6RTX7, A0A2P6RU04, A0A2P6S1I0, A0A2P6S5M4, A0A2P6S8W5, A0A2P6S920, A0A2P6S999, A0A2P6S9A3, A0A2P6S9E6, A0A2P6S9S6, A0A2P6SBM8, A0A2P6SC98, A0A2P6SGR6
Mixed, incl. SAM-dependent methyltransferase DRM, and Transmembrane protein 214: A0A2P6P544, A0A2P6PEN9, A0A2P6PEP3, A0A2P6PER8, A0A2P6PKH6, A0A2P6PLU2, A0A2P6PQ21, A0A2P6Q5Q8, A0A2P6RF74, A0A2P6RGP2, A0A2P6RTX7, A0A2P6RU04, A0A2P6S1I0, A0A2P6S5M4, A0A2P6S920, A0A2P6S999, A0A2P6S9A3, A0A2P6S9E6, A0A2P6S9S6, A0A2P6SBM8
Mixed, incl. C-5 cytosine-specific DNA methylase, and Transmembrane protein 214: A0A2P6P544, A0A2P6PLU2, A0A2P6PQ21, A0A2P6Q5Q8, A0A2P6RGP2, A0A2P6S1I0, A0A2P6S920, A0A2P6S999, A0A2P6S9A3, A0A2P6S9E6, A0A2P6SBM8
Mixed, incl. Transmembrane protein 214, and C-5 cytosine-specific DNA methylase: A0A2P6P544, A0A2P6PQ21, A0A2P6RGP2, A0A2P6S999, A0A2P6S9E6, A0A2P6SBM8
C-5 cytosine-specific DNA methylase, and NatC complex: A0A2P6PLU2, A0A2P6Q5Q8, A0A2P6S1I0, A0A2P6S920, A0A2P6S9A3
POT family, and Eukaryotic translation initiation factor 2D: A0A2P6PEN9, A0A2P6PEP3, A0A2P6PER8, A0A2P6PKH6, A0A2P6RTX7, A0A2P6S9S6
Mostly uncharacterized, incl. Annexin, and Reticulon: A0A2P6P6I2, A0A2P6PKH5, A0A2P6Q8J5, A0A2P6Q9T2, A0A2P6QBD3, A0A2P6QL10, A0A2P6QXH4, A0A2P6RDT5, A0A2P6S8W5, A0A2P6SC98, A0A2P6SGR6
Mixed, incl. Annexin, and Middle or third domain of peptidase_M16: A0A2P6Q8J5, A0A2P6QBD3, A0A2P6QL10, A0A2P6RDT5, A0A2P6S8W5, A0A2P6SC98
Mixed, incl. Reticulon, and Dienelactone hydrolase: A0A2P6P6I2, A0A2P6PKH5, A0A2P6Q9T2, A0A2P6QXH4, A0A2P6SGR6
Glycosyl hydrolase family 1, and Cytochrome P450: A0A2P6P3N1, A0A2P6P591, A0A2P6P5G1, A0A2P6P7Q0, A0A2P6P810, A0A2P6P833, A0A2P6P879, A0A2P6PAR0, A0A2P6PT79, A0A2P6Q0R7, A0A2P6Q8N1, A0A2P6QCR8, A0A2P6QDA3, A0A2P6QM52, A0A2P6R510, A0A2P6RKP3, A0A2P6RKR5, A0A2P6RUK6, A0A2P6RXH3, A0A2P6S6H4
Cytochrome P450: A0A2P6P3N1, A0A2P6P7Q0, A0A2P6P810, A0A2P6P833, A0A2P6PAR0, A0A2P6PT79, A0A2P6Q0R7, A0A2P6Q8N1, A0A2P6QDA3, A0A2P6R510, A0A2P6RKR5, A0A2P6RUK6, A0A2P6RXH3, A0A2P6S6H4
Cytochrome P450: A0A2P6P3N1, A0A2P6P810, A0A2P6PT79, A0A2P6Q8N1, A0A2P6RXH3, A0A2P6S6H4
Plant invertase/pectin methylesterase inhibitor, and Polygalacturonase activity: A0A2P6PWZ1, A0A2P6QLB2, A0A2P6QYQ0, A0A2P6RL07, A0A2P6S9K7, A0A2P6SFU2
Sulfation: A0A2P6Q808, A0A2P6RV77, A0A2P6SAJ2, A0A2P6SAK5, A0A2P6SGS5
Mixed, incl. Protein of unknown function DUF2358, and SOUL heme-binding protein: A0A2P6R7B5, A0A2P6RBZ2, A0A2P6RJ65, A0A2P6SBV2, A0A2P6SHX5, A0A2P6SPV8
Pectin lyase fold: A0A2P6P2S4, A0A2P6P684, A0A2P6P6R8, A0A2P6P8F4, A0A2P6PYN1, A0A2P6Q779, A0A2P6QCX7, A0A2P6QWG7, A0A2P6QWI1, A0A2P6QWJ6, A0A2P6QWL2, A0A2P6QZE2, A0A2P6R3H0, A0A2P6R3V6, A0A2P6R3X2, A0A2P6R7M4, A0A2P6R7Q7, A0A2P6R7R0, A0A2P6RB93, A0A2P6RDQ5, A0A2P6RDZ9, A0A2P6RF55, A0A2P6RFC2, A0A2P6RKU8, A0A2P6RL14, A0A2P6RM44, A0A2P6RPC1, A0A2P6RPE1, A0A2P6RR28, A0A2P6RR35, A0A2P6RS77, A0A2P6RXD3, A0A2P6RZ90, A0A2P6S0Q2, A0A2P6S4B2, A0A2P6SBF6, A0A2P6SHW9, A0A2P6SJB0, A0A2P6SN89, A0A2P6SNA6, A0A2P6SNX2
Glycoside hydrolase, family 28, and Aspartyl esterase activity: A0A2P6P2S4, A0A2P6P684, A0A2P6P6R8, A0A2P6P8F4, A0A2P6PYN1, A0A2P6QCX7, A0A2P6QWG7, A0A2P6QWI1, A0A2P6QWJ6, A0A2P6QWL2, A0A2P6QZE2, A0A2P6R3V6, A0A2P6R3X2, A0A2P6R7M4, A0A2P6R7Q7, A0A2P6R7R0, A0A2P6RB93, A0A2P6RDQ5, A0A2P6RDZ9, A0A2P6RFC2, A0A2P6RKU8, A0A2P6RM44, A0A2P6RPC1, A0A2P6RPE1, A0A2P6RR28, A0A2P6RS77, A0A2P6RXD3, A0A2P6RZ90, A0A2P6SBF6, A0A2P6SHW9, A0A2P6SJB0, A0A2P6SN89, A0A2P6SNA6, A0A2P6SNX2
Parallel beta-helix repeat, and Aspartyl esterase activity: A0A2P6P2S4, A0A2P6P684, A0A2P6P8F4, A0A2P6PYN1, A0A2P6QCX7, A0A2P6QWG7, A0A2P6QWI1, A0A2P6QWJ6, A0A2P6QWL2, A0A2P6QZE2, A0A2P6R3V6, A0A2P6R3X2, A0A2P6R7M4, A0A2P6R7Q7, A0A2P6R7R0, A0A2P6RB93, A0A2P6RDQ5, A0A2P6RDZ9, A0A2P6RKU8, A0A2P6RM44, A0A2P6RS77, A0A2P6RXD3, A0A2P6SBF6, A0A2P6SJB0, A0A2P6SN89, A0A2P6SNA6, A0A2P6SNX2
Parallel beta-helix repeat, and Aspartyl esterase activity: A0A2P6P2S4, A0A2P6PYN1, A0A2P6QWG7, A0A2P6QWI1, A0A2P6QWJ6, A0A2P6QWL2, A0A2P6QZE2, A0A2P6R3V6, A0A2P6R3X2, A0A2P6R7M4, A0A2P6R7Q7, A0A2P6R7R0, A0A2P6RB93, A0A2P6RDQ5, A0A2P6RDZ9, A0A2P6RM44, A0A2P6RS77, A0A2P6RXD3, A0A2P6SN89, A0A2P6SNA6, A0A2P6SNX2
Mixed, incl. Glycosyl hydrolases family 28, and Aspartyl esterase activity: A0A2P6QWG7, A0A2P6QWI1, A0A2P6QZE2, A0A2P6R3V6, A0A2P6R3X2, A0A2P6R7M4, A0A2P6R7Q7, A0A2P6RB93, A0A2P6RDQ5, A0A2P6RM44, A0A2P6RXD3, A0A2P6SN89, A0A2P6SNX2
Mixed, incl. Glycosyl hydrolases family 28, and Pectinesterase, Tyr active site: A0A2P6QWG7, A0A2P6QWI1, A0A2P6QZE2, A0A2P6R3V6, A0A2P6R3X2, A0A2P6SNX2
Protein of unknown function DUF599: A0A2P6P224, A0A2P6PBG2, A0A2P6PZV1, A0A2P6SCC6, A0A2P6SPL4
Parallel beta-helix repeat, and Aspartyl esterase activity: A0A2P6R7M4, A0A2P6R7Q7, A0A2P6RDQ5, A0A2P6RXD3, A0A2P6SN89
